1816693.3 (emmamglass/ProbioticsAndWomensHealth): Synthesis and degradation of ketone bodies
Organism: Bacillus massiliglaciei
3 reactions and 4 genes.
The model file names no subsystems; reactions are grouped by the subsystem or pathway that their identifiers have in BiGG, VMH, KEGG or MetaCyc, so a group may be only a fragment of its pathway.
Identifiers like pbut:DTO10_24590 are KEGG genes, often of other species, which seem to stand in for this genome's matching genes.

1. Hydroxymethylglutaryl Coenzyme A Lyase, EC 4.1.3.4
   HMG-CoA -> Acetyl-CoA + Acetoacetate  (cytosol)
   Genes: pbut:DTO10_24590

2. Succinyl-Coa:Acetoacetate Coa-Transferase, EC 2.8.3.5
   Acetoacetate + Succinyl-CoA <-> Succinate + Acetoacetyl-CoA  (cytosol)
   Genes: pbut:DTO10_24515 or bsj:UP17_19715

3. 3-Hydroxybutanoate:Nad+ Oxidoreductase, Glyoxysome, EC 1.1.1.30
   (R)-3-Hydroxybutanoate + NAD <-> NADH + H+ + Acetoacetate  (cytosol)
   Genes: bmur:ABE28_018525

Genes: pbut:DTO10_24590, pbut:DTO10_24515, bsj:UP17_19715, bmur:ABE28_018525